Pathway: Thiamine metabolism - Streptococcus anginosus SA1
KEGG pathway sans00730
Organism: Streptococcus anginosus SA1 (Prokaryotes > Bacteria > Bacilli > Streptococcus)
Derived from the reference map by orthology, which does not show that the pathway is active here.
Class: Metabolism > Metabolism of cofactors and vitamins

Reactions:
Adenylyl-[sulfur-carrier protein] => Thiocarboxy-[sulfur-carrier protein]. [Enzyme]-S-sulfanylcysteine + Adenylyl-[sulfur-carrier protein] + Reduced acceptor <=> AMP + Thiocarboxy-[sulfur-carrier protein] + [Enzyme]-cysteine + Acceptor (R07461, EC 2.8.1.4). Catalysed by tRNA uracil 4-sulfurtransferase: DK43_06380.
Thiamin monophosphate => Thiamine. Thiamin monophosphate + H2O <=> Thiamine + Orthophosphate (R02135, EC 3.1.3.100). Catalysed by ribosome biogenesis GTPase / thiamine phosphate phosphatase: DK43_01300.
Thiamine => Thiamin diphosphate. ATP + Thiamine <=> AMP + Thiamin diphosphate (R00619, EC 2.7.6.2). Catalysed by thiamine pyrophosphokinase: DK43_01310.
Thiamin diphosphate => Thiamin monophosphate. Thiamin diphosphate + H2O <=> Thiamin monophosphate + Orthophosphate (R00615, EC 3.6.1.-). Catalysed by ribosome biogenesis GTPase / thiamine phosphate phosphatase: DK43_01300.
Thiamin diphosphate => Thiamin triphosphate. Thiamin diphosphate + ADP <=> Thiamin triphosphate + AMP (R11319, EC 2.7.4.3). Catalysed by adenylate kinase: DK43_01090.
[Enzyme]-cysteine + L-Cysteine => [Enzyme]-S-sulfanylcysteine. [Enzyme]-cysteine + L-Cysteine <=> [Enzyme]-S-sulfanylcysteine + L-Alanine (R07460, EC 2.8.1.7). Catalysed by cysteine desulfurase: DK43_04560, DK43_06385.

Compounds on the reference map, across all species:
NAD+; Pyridoxal phosphate; Pyruvate; Glycine; Thiamin diphosphate; L-Tyrosine; L-Cysteine; D-Glyceraldehyde 3-phosphate; Thiamine; Thiamin monophosphate; 4-Amino-5-hydroxymethyl-2-methylpyrimidine; Thiamine acetic acid; Thiamin triphosphate; Aminoimidazole ribotide; 5-(2-Hydroxyethyl)-4-methylthiazole; 4-Methyl-5-(2-phosphooxyethyl)thiazole; 4-Amino-2-methyl-5-(phosphooxymethyl)pyrimidine; 4-Amino-5-hydroxymethyl-2-methylpyrimidine diphosphate; Thiamine aldehyde; 1-Deoxy-D-xylulose 5-phosphate; Iminoglycine; Sulfur-carrier protein; [Enzyme]-cysteine; [Enzyme]-S-sulfanylcysteine; Adenylyl-[sulfur-carrier protein]; Thiocarboxy-[sulfur-carrier protein]; N-Formyl-4-amino-5-aminomethyl-2-methylpyrimidine; 2-[(2R,5Z)-2-Carboxy-4-methylthiazol-5(2H)-ylidene]ethyl phosphate; 2-(2-Carboxy-4-methylthiazol-5-yl)ethyl phosphate; 4-Amino-5-aminomethyl-2-methylpyrimidine; ADP-5-ethyl-4-methylthiazole-2-carboxylate

Related pathways:
Glycolysis / Gluconeogenesis; Purine metabolism; Glycine, serine and threonine metabolism; Cysteine and methionine metabolism; Phenylalanine, tyrosine and tryptophan biosynthesis; Vitamin B6 metabolism
